Gluconeogenesis in Sphingobacterium yanglingense

Class: Carbohydrate biosynthesis. Proteins placed by automatic annotation (unreviewed entries).

Member: glucose-6-phosphate isomerase (EC 5.3.1.9). Genes: pgi (CLV99_4440, A0A4R6W484)
  alpha-D-glucose 6-phosphate = beta-D-fructose 6-phosphate [RHEA:11816]
Member: triose-phosphate isomerase (EC 5.3.1.1). Genes: tpiA (CLV99_1753, A0A4R6WU10)
  D-glyceraldehyde 3-phosphate = dihydroxyacetone phosphate [RHEA:18585]
Member: phosphoenolpyruvate carboxykinase (ATP) (EC 4.1.1.49). Genes: pckA (CLV99_3406, A0A4R6WEU8)
  oxaloacetate + ATP = phosphoenolpyruvate + ADP + CO2 [RHEA:18617]
Member: pyruvate carboxylase (EC 6.4.1.1). Genes: CLV99_2239 (A0A4R6WEM0)
  hydrogencarbonate + pyruvate + ATP = oxaloacetate + ADP + phosphate + H(+) [RHEA:20844]
